Organism: Populus alba x Populus glandulosa

Receptors in cell-cell communication lists:
1. Pag.A08G001071.1.v3.1: listed by PlantPhoneDB; from orthologs
2. Pag.A11G001288.1.v3.1: listed by PlantPhoneDB; from orthologs
3. Pag.A18G000846.1.v3.1: listed by PlantPhoneDB; from orthologs
4. Pag.B08G001007.1.v3.1: listed by PlantPhoneDB; from orthologs

Ligand: Pag.B09G001467.3.v3.1